One subsystem of Path2Models BMID000000141163, a genome-scale metabolic model of Serratia plymuthica (strain AS9): 6 reactions and 10 genes.
The model assigns no subsystems; reactions are grouped by the KEGG pathway of their KEGG reaction, so a group may be only a fragment of its pathway. Arrows are two-way because the pipeline did not curate directions.

1. L-glutamate:NAD+ oxidoreductase (deaminating), EC 1.4.1.2, 1.4.1.3, 1.4.1.4
   H2O + NAD(+) + L-glutamate ⇌ H(+) + NADH(2-) + NH4(+) + 2-oxoglutarate  (intracellular)
   Genes: SERAS9_RS12305 or gdhA or gltB or SERAS9_RS22230

2. Taurine, 2-oxoglutarate:O2 oxidoreductase (sulfite-forming), EC 1.14.11.17
   CO(2) + ammonioacetaldehyde + succinate(2-) + HSO(3)(-) ⇌ 2-oxoglutarate + taurine + dioxygen  (intracellular)
   Genes: tauD

3. (5-L-glutamyl)-peptide:taurine 5-glutamyltransferase, EC 2.3.2.2
   taurine + (5-L-Glutamyl)-peptide ⇌ a peptide + 5-Glutamyl-taurine  (intracellular)
   Genes: SERAS9_RS04380 or ggt

4. L-Alanine:NAD+ oxidoreductase (deaminating), EC 1.4.1.1
   H2O + L-alanine zwitterion + NAD(+) ⇌ H(+) + NADH(2-) + NH4(+) + pyruvate  (intracellular)
   Genes: SERAS9_RS17500

5. acetyl-CoA:phosphate acetyltransferase, EC 2.3.1.8
   CoA + acetyl phosphate(2-) ⇌ acetyl-CoA(4-) + phosphate  (intracellular)
   Genes: pta

6. ATP:acetate phosphotransferase, EC 2.7.2.1, 2.7.2.15
   acetyl phosphate(2-) + ADP ⇌ acetate + ATP  (intracellular)
   Genes: ackA

Genes: SERAS9_RS12305, gdhA, gltB, SERAS9_RS22230, tauD, pta, SERAS9_RS04380, ggt, ackA, SERAS9_RS17500

Subsystem: Taurine and hypotaurine metabolism